Organism: Mycolicibacterium canariasense. Proteins placed by automatic annotation (unreviewed entries).

Sub-pathway: FAD from FMN
Step 1 of 1: FAD synthase (EC 2.7.7.2); riboflavin kinase (EC 2.7.1.26). Genes: RMCC_2281 (A0A117I9V0)
  FMN + ATP + H(+) = FAD + diphosphate [RHEA:17237]
  riboflavin + ATP = FMN + ADP + H(+) [RHEA:14357]

Pathway: FAD biosynthesis (cofactor biosynthesis) in Mycolicibacterium canariasense.
